A KEGG organism pathway
Organism: Niabella defluvii (Prokaryotes > Bacteria > Bacteroidota > Niabella)
Derived from the reference map by orthology, which does not show that the pathway is active here.
Only part of this genome's gene assignments is listed here.

Reactions
4-Methylcatechol => 2-Hydroxy-5-methyl-cis,cis-muconic semialdehyde. 4-Methylcatechol + Oxygen <=> 2-Hydroxy-5-methyl-cis,cis-muconic semialdehyde (R05295, EC 1.13.11.2). Catalysed by catechol 2,3-dioxygenase: KRR40_45925.
2,3-Dihydroxytoluene => 2-Hydroxy-6-keto-2,4-heptadienoate. 2,3-Dihydroxytoluene + Oxygen <=> 2-Hydroxy-6-keto-2,4-heptadienoate (R04089, EC 1.13.11.2). Catalysed by catechol 2,3-dioxygenase: KRR40_45925.

The pathway described above: Xylene degradation - Niabella defluvii
KEGG pathway ndf00622
Class: Metabolism > Xenobiotics biodegradation and metabolism
